Organism: Pyricularia grisea. Proteins placed by automatic annotation (unreviewed entries).

Other members. Genes: PgNI_12067 (A0A6P8AQZ7), PgNI_04198 (A0A6P8BEW5)

Pathway: glycerol degradation via glycerol kinase pathway (polyol metabolism) in Pyricularia grisea.
